Solute transport > carrier-mediated transport > CDF superfamily > CaCA family
Ostreococcus lucimarinus, MapMan bin assignment (Mercator4 X4, Ensembl Plants 39)

Identifier: 24.2.9.1
Parent bin: Solute transport > carrier-mediated transport > CDF superfamily
Child terms with annotated genes: Solute transport > carrier-mediated transport > CDF superfamily > CaCA family > cation:calcium cation exchanger (CCX-type) (4); Solute transport > carrier-mediated transport > CDF superfamily > CaCA family > magnesium cation:proton antiporter (MHX-type) (1); Solute transport > carrier-mediated transport > CDF superfamily > CaCA family > potassium-dependent sodium:calcium exchanger (NCKX-type) (2)

Solute transport > carrier-mediated transport > CDF superfamily > CaCA family > cation:calcium cation exchanger (CCX-type) (4):
OSTLU_1885 OSTLU_2890 OSTLU_87097 OSTLU_94245

Solute transport > carrier-mediated transport > CDF superfamily > CaCA family > magnesium cation:proton antiporter (MHX-type) (1):
OSTLU_1885

Solute transport > carrier-mediated transport > CDF superfamily > CaCA family > potassium-dependent sodium:calcium exchanger (NCKX-type) (2):
- OSTLU_1885 (CaCA family transporter: sodium ion/potassium ion/calcium ion)
- OSTLU_2890 (CaCA family transporter: sodium ion/potassium ion/calcium ion)
